EMBL GEMs Xenorhabdus cabanillasii JM26: Methionine Metabolism
Organism: Xenorhabdus cabanillasii JM26
18 reactions and 14 genes.
The model file names no subsystems; reactions are grouped by the subsystem or pathway that their identifiers have in BiGG, VMH, KEGG or MetaCyc, so a group may be only a fragment of its pathway.

reaction | equation | compartment | EC | gene rule | PMID
Homoserine O trans acetylase | Acetyl-CoA + L-Homoserine <=> CoA + O Acetyl L homoserine | cytosol | 2.3.1.31 | - | -
O acetylhomoserine  thiol  lyase | Hydrogen sulfide + O Acetyl L homoserine => Acetate + H+ + L-Homocysteine | cytosol | 2.5.1.49 | WP_038262092.1 | -
Cystathionine beta synthase | L-Homocysteine + L-Serine => L-Cystathionine + H2O | cytosol | 4.2.1.22 | WP_038265519.1 | -
Cystathionine g lyase | L-Cystathionine + H2O => 2-Oxobutanoate + L-Cysteine + Ammonium | cytosol | 4.4.1.1 | WP_038269910.1 | -
O-succinylhomoserine lyase (L-cysteine) | L-Cysteine + O-Succinyl-L-homoserine => L-Cystathionine + H+ + Succinate | cytosol | 2.5.1.48 | WP_038259695.1 | -
Cystathionine b-lyase | L-Cystathionine + H2O => L-Homocysteine + Ammonium + Pyruvate | cytosol | 4.4.1.8 | WP_038268009.1 | -
Methionine synthase | 5-Methyltetrahydrofolate + L-Homocysteine => H+ + L-Methionine + 5,6,7,8-Tetrahydrofolate | cytosol | 2.1.1.13 | WP_038269170.1 | -
Methionine adenosyltransferase | ATP + H2O + L-Methionine => S-Adenosyl-L-methionine + Phosphate + Diphosphate | cytosol | 2.5.1.6 | WP_038259303.1 | -
Cytosine 5 methyltransferase | S-Adenosyl-L-methionine + Cytosine <=> S-Adenosyl-L-homocysteine + H+ + 5-Methylcytosine | cytosol | 2.1.1.37 | - | -
S-adenosylhomocysteine nucleosidase | S-Adenosyl-L-homocysteine + H2O => Adenine + S-Ribosyl-L-homocysteine | cytosol | 3.2.2.9 | WP_038259281.1 or WP_038259282.1 | -
S-ribosylhomocysteine cleavage enzyme | S-Ribosyl-L-homocysteine => 4,5-dihydroxy-2,3-pentanedione + L-Homocysteine | cytosol | 4.4.1.21 | WP_038262412.1 | -
4,5-dihydroxy-2,3-pentanedione cyclization (spontaneous) | 4,5-dihydroxy-2,3-pentanedione => (2R,4S)-2-methyl-2,4-dihydroxydihydrofuran-3-one | cytosol | - | none (spontaneous) | -
(2R,4S)-2-methyl-2,3,3,4-tetrahydroxytetrahydrofuran synthesis (spontaneous) | H2O + (2R,4S)-2-methyl-2,4-dihydroxydihydrofuran-3-one => (2R,4S)-2-methyl-2,3,3,4-tetrahydroxytetrahydrofuran | cytosol | - | none (spontaneous) | -
METS | 5-Methyltetrahydrofolate + L-Homocysteine => L-Methionine + 5,6,7,8-Tetrahydrofolate | cytosol | 2.1.1.13 | WP_038269170.1 | -
Methionine oxidation 2 (spontaneous) | Hydrogen peroxide + L-Methionine => H2O + L-methionine-R-sulfoxide | cytosol | - | none (spontaneous) | -
L-methionine-R-sulfoxide reductase | L-methionine-R-sulfoxide + Reduced thioredoxin => H2O + L-Methionine + Oxidized thioredoxin | cytosol | 1.8.4.14 | WP_038268524.1 and WP_038270199.1 | -
Homoserine O-succinyltransferase | L-Homoserine + Succinyl-CoA => CoA + O-Succinyl-L-homoserine | cytosol | 2.3.1.46 | WP_038260237.1 | -
L-methionine-S-oxide reductase | L-Methionine Sulfoxide + Reduced thioredoxin => H2O + L-Methionine + Oxidized thioredoxin | cytosol | 1.8.4.14 | WP_038261423.1 and WP_038268524.1 | -